AMP biosynthesis via de novo pathway in Rhodoferax saidenbachensis

Class: Purine metabolism. Proteins placed by automatic annotation (unreviewed entries).

Sub-pathway: AMP from IMP
Step 1 of 2: adenylosuccinate synthase (EC 6.3.4.4). Genes: purA (RS694_11295, A0A1P8KAM5)
  IMP + L-aspartate + GTP = N(6)-(1,2-dicarboxyethyl)-AMP + GDP + phosphate + 2 H(+) [RHEA:15753]
Step 2 of 2: adenylosuccinate lyase (EC 4.3.2.2). Genes: RS694_19395 (A0A1P8KEK7)
  (2S)-2-[5-amino-1-(5-phospho-beta-D-ribosyl)imidazole-4-carboxamido]succinate = 5-amino-1-(5-phospho-beta-D-ribosyl)imidazole-4-carboxamide + fumarate [RHEA:23920]
  N(6)-(1,2-dicarboxyethyl)-AMP = fumarate + AMP [RHEA:16853]
